# Lus10041600.g targets

Organism: Linum usitatissimum
Source: PlantRegMap
Method: promoter scan with the factor's binding motif, no further support

Genes with the motif in their promoter (682):
Lus10000116.g, Lus10000182.g, Lus10000191.g, Lus10000193.g, Lus10000371.g, Lus10000392.g, Lus10000408.g, Lus10000440.g, Lus10000503.g, Lus10000604.g, Lus10000621.g, Lus10000686.g, Lus10000699.g, Lus10000717.g, Lus10000731.g, Lus10000762.g, Lus10000813.g, Lus10000842.g, Lus10001151.g, Lus10001159.g, Lus10001201.g, Lus10001250.g, Lus10001432.g, Lus10001502.g, Lus10001634.g,
Lus10001667.g, Lus10001775.g, Lus10001805.g, Lus10001863.g, Lus10001965.g, Lus10001985.g, Lus10001999.g, Lus10002016.g, Lus10002021.g, Lus10002090.g, Lus10002126.g, Lus10002163.g, Lus10002208.g, Lus10002296.g, Lus10002321.g, Lus10002348.g, Lus10002413.g, Lus10002705.g, Lus10002854.g, Lus10002905.g, Lus10002920.g, Lus10002935.g, Lus10002994.g, Lus10003100.g, Lus10003127.g,
Lus10003419.g, Lus10003420.g, Lus10003485.g, Lus10003489.g, Lus10003528.g, Lus10003915.g, Lus10003927.g, Lus10004000.g, Lus10004043.g, Lus10004096.g, Lus10004154.g, Lus10004180.g, Lus10004223.g, Lus10004271.g, Lus10004273.g, Lus10004326.g, Lus10004341.g, Lus10004355.g, Lus10004579.g, Lus10004641.g, Lus10004694.g, Lus10004766.g, Lus10004785.g, Lus10004823.g, Lus10004892.g,
Lus10004893.g, Lus10004958.g, Lus10005016.g, Lus10005040.g, Lus10005063.g, Lus10005083.g, Lus10005120.g, Lus10005214.g, Lus10005420.g, Lus10005424.g, Lus10005436.g, Lus10005736.g, Lus10005755.g, Lus10005773.g, Lus10005795.g, Lus10005843.g, Lus10005850.g, Lus10005994.g, Lus10006001.g, Lus10006049.g, Lus10006219.g, Lus10006249.g, Lus10006253.g, Lus10006348.g, Lus10006384.g,
Lus10006441.g, Lus10006449.g, Lus10006460.g, Lus10006617.g, Lus10006678.g, Lus10006690.g, Lus10006809.g, Lus10006842.g, Lus10006875.g, Lus10006953.g, Lus10007023.g, Lus10007034.g, Lus10007038.g, Lus10007050.g, Lus10007094.g, Lus10007236.g, Lus10007247.g, Lus10007403.g, Lus10007613.g, Lus10007638.g, Lus10007672.g, Lus10007749.g, Lus10007828.g, Lus10007910.g, Lus10007913.g,
Lus10007966.g, Lus10007990.g, Lus10008085.g, Lus10008272.g, Lus10008308.g, Lus10008508.g, Lus10008509.g, Lus10008557.g, Lus10008598.g, Lus10008616.g, Lus10008783.g, Lus10008795.g, Lus10008851.g, Lus10008903.g, Lus10009025.g, Lus10009028.g, Lus10009376.g, Lus10009604.g, Lus10009609.g, Lus10009610.g, Lus10009656.g, Lus10009662.g, Lus10009663.g, Lus10009849.g, Lus10009968.g,
Lus10009992.g, Lus10010067.g, Lus10010105.g, Lus10010138.g, Lus10010274.g, Lus10010285.g, Lus10010414.g, Lus10010443.g, Lus10010539.g, Lus10010608.g, Lus10010654.g, Lus10010789.g, Lus10010865.g, Lus10010873.g, Lus10010900.g, Lus10011055.g, Lus10011091.g, Lus10011125.g, Lus10011134.g, Lus10011204.g, Lus10011257.g, Lus10011278.g, Lus10011280.g, Lus10011283.g, Lus10011382.g,
Lus10011402.g, Lus10011407.g, Lus10011469.g, Lus10011525.g, Lus10011529.g, Lus10011591.g, Lus10011623.g, Lus10011662.g, Lus10011671.g, Lus10011744.g, Lus10011822.g, Lus10011839.g, Lus10011954.g, Lus10011976.g, Lus10012003.g, Lus10012035.g, Lus10012240.g, Lus10012593.g, Lus10012625.g, Lus10012655.g, Lus10012704.g, Lus10012817.g, Lus10012873.g, Lus10012880.g, Lus10012899.g,
Lus10012975.g, Lus10013040.g, Lus10013043.g, Lus10013218.g, Lus10013286.g, Lus10013309.g, Lus10013352.g, Lus10013404.g, Lus10013431.g, Lus10013496.g, Lus10013612.g, Lus10013669.g, Lus10013691.g, Lus10014030.g, Lus10014031.g, Lus10014110.g, Lus10014115.g, Lus10014142.g, Lus10014183.g, Lus10014220.g, Lus10014221.g, Lus10014260.g, Lus10014338.g, Lus10014384.g, Lus10014414.g,
Lus10014482.g, Lus10014565.g, Lus10014712.g, Lus10014815.g, Lus10014860.g, Lus10014907.g, Lus10014933.g, Lus10014963.g, Lus10015041.g, Lus10015086.g, Lus10015148.g, Lus10015149.g, Lus10015173.g, Lus10015237.g, Lus10015398.g, Lus10015463.g, Lus10015475.g, Lus10015476.g, Lus10015477.g, Lus10015527.g, Lus10015802.g, Lus10015984.g, Lus10016101.g, Lus10016121.g, Lus10016262.g,
Lus10016263.g, Lus10016454.g, Lus10016459.g, Lus10016494.g, Lus10016549.g, Lus10016555.g, Lus10016595.g, Lus10016626.g, Lus10016805.g, Lus10016833.g, Lus10016885.g, Lus10016887.g, Lus10016915.g, Lus10016999.g, Lus10017064.g, Lus10017123.g, Lus10017126.g, Lus10017233.g, Lus10017333.g, Lus10017412.g, Lus10017442.g, Lus10017467.g, Lus10017567.g, Lus10017660.g, Lus10017673.g,
Lus10017692.g, Lus10017734.g, Lus10017798.g, Lus10017873.g, Lus10017919.g, Lus10018041.g, Lus10018042.g, Lus10018260.g, Lus10018263.g, Lus10018289.g, Lus10018299.g, Lus10018317.g, Lus10018327.g, Lus10018330.g, Lus10018331.g, Lus10018374.g, Lus10018517.g, Lus10018547.g, Lus10018582.g, Lus10018618.g, Lus10018711.g, Lus10018806.g, Lus10018823.g, Lus10018886.g, Lus10018972.g,
Lus10018973.g, Lus10019107.g, Lus10019138.g, Lus10019141.g, Lus10019159.g, Lus10019239.g, Lus10019297.g, Lus10019327.g, Lus10019367.g, Lus10019440.g, Lus10019498.g, Lus10019545.g, Lus10019561.g, Lus10019573.g, Lus10019635.g, Lus10019930.g, Lus10019948.g, Lus10019998.g, Lus10020033.g, Lus10020126.g, Lus10020135.g, Lus10020222.g, Lus10020238.g, Lus10020448.g, Lus10020452.g,
Lus10020468.g, Lus10020585.g, Lus10020586.g, Lus10020641.g, Lus10020725.g, Lus10020821.g, Lus10020824.g, Lus10020834.g, Lus10020860.g, Lus10020866.g, Lus10020886.g, Lus10020894.g, Lus10020998.g, Lus10021017.g, Lus10021045.g, Lus10021047.g, Lus10021053.g, Lus10021102.g, Lus10021188.g, Lus10021219.g, Lus10021513.g, Lus10021580.g, Lus10021588.g, Lus10021872.g, Lus10021921.g,
Lus10021945.g, Lus10022009.g, Lus10022177.g, Lus10022225.g, Lus10022358.g, Lus10022363.g, Lus10022434.g, Lus10022447.g, Lus10022543.g, Lus10022547.g, Lus10022591.g, Lus10022772.g, Lus10022777.g, Lus10022792.g, Lus10022951.g, Lus10023175.g, Lus10023204.g, Lus10023375.g, Lus10023416.g, Lus10023417.g, Lus10023449.g, Lus10023521.g, Lus10023795.g, Lus10023827.g, Lus10023835.g,
Lus10023879.g, Lus10023887.g, Lus10023917.g, Lus10024008.g, Lus10024021.g, Lus10024265.g, Lus10024358.g, Lus10024361.g, Lus10024414.g, Lus10024440.g, Lus10024609.g, Lus10024692.g, Lus10024721.g, Lus10024722.g, Lus10025368.g, Lus10025437.g, Lus10025512.g, Lus10025519.g, Lus10025553.g, Lus10025617.g, Lus10025719.g, Lus10025730.g, Lus10025749.g, Lus10025817.g, Lus10025841.g,
Lus10025842.g, Lus10025867.g, Lus10025960.g, Lus10025994.g, Lus10026010.g, Lus10026017.g, Lus10026097.g, Lus10026131.g, Lus10026197.g, Lus10026205.g, Lus10026231.g, Lus10026376.g, Lus10026377.g, Lus10026547.g, Lus10026675.g, Lus10026681.g, Lus10026775.g, Lus10026785.g, Lus10026893.g, Lus10026998.g, Lus10026999.g, Lus10027011.g, Lus10027092.g, Lus10027113.g, Lus10027228.g,
Lus10027312.g, Lus10027490.g, Lus10027538.g, Lus10027582.g, Lus10027633.g, Lus10027736.g, Lus10027797.g, Lus10027834.g, Lus10027835.g, Lus10027852.g, Lus10027853.g, Lus10027944.g, Lus10027981.g, Lus10028067.g, Lus10028210.g, Lus10028340.g, Lus10028433.g, Lus10028441.g, Lus10028581.g, Lus10028652.g, Lus10028668.g, Lus10028708.g, Lus10028711.g, Lus10028818.g, Lus10028924.g,
Lus10029013.g, Lus10029112.g, Lus10029119.g, Lus10029121.g, Lus10029212.g, Lus10029278.g, Lus10029409.g, Lus10029533.g, Lus10029647.g, Lus10029674.g, Lus10029681.g, Lus10029711.g, Lus10029802.g, Lus10029803.g, Lus10029832.g, Lus10029910.g, Lus10030162.g, Lus10030221.g, Lus10030295.g, Lus10030355.g, Lus10030388.g, Lus10030422.g, Lus10030458.g, Lus10030460.g, Lus10030470.g,
Lus10030471.g, Lus10030522.g, Lus10030572.g, Lus10030578.g, Lus10030594.g, Lus10030700.g, Lus10030743.g, Lus10030784.g, Lus10030809.g, Lus10030811.g, Lus10030847.g, Lus10030851.g, Lus10030895.g, Lus10031094.g, Lus10031152.g, Lus10031161.g, Lus10031223.g, Lus10031280.g, Lus10031374.g, Lus10031431.g, Lus10031620.g, Lus10031738.g, Lus10031849.g, Lus10031885.g, Lus10031968.g,
Lus10032026.g, Lus10032247.g, Lus10032317.g, Lus10032429.g, Lus10032450.g, Lus10032543.g, Lus10032663.g, Lus10032674.g, Lus10032697.g, Lus10032765.g, Lus10033010.g, Lus10033131.g, Lus10033206.g, Lus10033344.g, Lus10033365.g, Lus10033396.g, Lus10033481.g, Lus10033511.g, Lus10033514.g, Lus10033568.g, Lus10033648.g, Lus10033660.g, Lus10033661.g, Lus10033701.g, Lus10033835.g,
Lus10033852.g, Lus10034146.g, Lus10034287.g, Lus10034423.g, Lus10034444.g, Lus10034502.g, Lus10034538.g, Lus10034546.g, Lus10034659.g, Lus10034870.g, Lus10034941.g, Lus10034953.g, Lus10034954.g, Lus10034989.g, Lus10035135.g, Lus10035188.g, Lus10035196.g, Lus10035197.g, Lus10035291.g, Lus10035429.g, Lus10035490.g, Lus10035495.g, Lus10035561.g, Lus10035644.g, Lus10035782.g,
Lus10035921.g, Lus10035932.g, Lus10035942.g, Lus10036024.g, Lus10036077.g, Lus10036126.g, Lus10036178.g, Lus10036193.g, Lus10036220.g, Lus10036333.g, Lus10036337.g, Lus10036393.g, Lus10036396.g, Lus10036462.g, Lus10036571.g, Lus10036605.g, Lus10036662.g, Lus10036678.g, Lus10036682.g, Lus10036730.g, Lus10036760.g, Lus10036788.g, Lus10036926.g, Lus10036929.g, Lus10037004.g,
Lus10037057.g, Lus10037085.g, Lus10037134.g, Lus10037141.g, Lus10037200.g, Lus10037245.g, Lus10037294.g, Lus10037324.g, Lus10037391.g, Lus10037463.g, Lus10037531.g, Lus10037608.g, Lus10037752.g, Lus10037753.g, Lus10037781.g, Lus10037818.g, Lus10037850.g, Lus10037859.g, Lus10037904.g, Lus10037981.g, Lus10038003.g, Lus10038026.g, Lus10038055.g, Lus10038070.g, Lus10038158.g,
Lus10038169.g, Lus10038259.g, Lus10038284.g, Lus10038297.g, Lus10038298.g, Lus10038532.g, Lus10038638.g, Lus10038668.g, Lus10038676.g, Lus10038686.g, Lus10038927.g, Lus10038942.g, Lus10039244.g, Lus10039245.g, Lus10039288.g, Lus10039295.g, Lus10039375.g, Lus10039481.g, Lus10039512.g, Lus10039616.g, Lus10039687.g, Lus10039699.g, Lus10039732.g, Lus10039772.g, Lus10039776.g,
Lus10039780.g, Lus10039781.g, Lus10039813.g, Lus10039866.g, Lus10039879.g, Lus10040046.g, Lus10040058.g, Lus10040170.g, Lus10040183.g, Lus10040239.g, Lus10040261.g, Lus10040299.g, Lus10040368.g, Lus10040475.g, Lus10040620.g, Lus10040672.g, Lus10040673.g, Lus10040704.g, Lus10040719.g, Lus10040727.g, Lus10040823.g, Lus10040923.g, Lus10041044.g, Lus10041120.g, Lus10041175.g,
Lus10041389.g, Lus10041395.g, Lus10041419.g, Lus10041539.g, Lus10041664.g, Lus10041680.g, Lus10041733.g, Lus10041862.g, Lus10042033.g, Lus10042053.g, Lus10042171.g, Lus10042189.g, Lus10042200.g, Lus10042216.g, Lus10042256.g, Lus10042265.g, Lus10042340.g, Lus10042375.g, Lus10042534.g, Lus10042545.g, Lus10042549.g, Lus10042662.g, Lus10042686.g, Lus10042709.g, Lus10042728.g,
Lus10043102.g, Lus10043134.g, Lus10043198.g, Lus10043284.g, Lus10043296.g, Lus10043389.g, Lus10043450.g
